Fatty acid oxidation in Lactobacillus siliginis DSM 22696
Subsystem of AGORA2 Lactobacillus siliginis DSM 22696, a genome-scale metabolic model of Lactobacillus siliginis DSM 22696, version 2.01. It holds 6 reactions and 1 gene.
Reactions are grouped by the subsystem they have in other AGORA2 strains.

1. acetyl-CoA C-acyltransferase (butanoyl-CoA) (r), EC 2.3.1.16
   Acetyl-CoA + Butanoyl-CoA <=> 3-Oxohexanoyl-CoA + Coenzyme A  (cytoplasm)
   Genes: Lactobacillus_siliginis_DSM_22696__.RAST.CDS.655 or Lactobacillus_siliginis_DSM_22696__.RAST.CDS.655
   MetaNetX MNXR343

2. acetyl-CoA C-acyltransferase (hexanoyl-CoA) (r), EC 2.3.1.16
   Acetyl-CoA + Hexanoyl-CoA (n-C6:0CoA) <=> 3-Oxooctanoyl-CoA + Coenzyme A  (cytoplasm)
   Genes: Lactobacillus_siliginis_DSM_22696__.RAST.CDS.655
   MetaNetX MNXR344

3. acetyl-CoA C-acyltransferase (octanoyl-CoA) (r), EC 2.3.1.16
   Acetyl-CoA + Octanoyl-CoA (n-C8:0CoA) <=> 3-Oxodecanoyl-CoA + Coenzyme A  (cytoplasm)
   Genes: Lactobacillus_siliginis_DSM_22696__.RAST.CDS.655
   MetaNetX MNXR345

4. acetyl-CoA C-acyltransferase (decanoyl-CoA) (r), EC 2.3.1.16
   Acetyl-CoA + Decanoyl-CoA (n-C10:0CoA) <=> 3-Oxododecanoyl-CoA + Coenzyme A  (cytoplasm)
   Genes: Lactobacillus_siliginis_DSM_22696__.RAST.CDS.655
   MetaNetX MNXR346

5. acetyl-CoA C-acyltransferase (dodecanoyl-CoA) (r), EC 2.3.1.16
   Acetyl-CoA + Dodecanoyl-CoA (n-C12:0CoA) <=> 3-Oxotetradecanoyl-CoA + Coenzyme A  (cytoplasm)
   Genes: Lactobacillus_siliginis_DSM_22696__.RAST.CDS.655
   MetaNetX MNXR347

6. acetyl-CoA C-acyltransferase (tetradecanoyl-CoA) (r), EC 2.3.1.16
   Acetyl-CoA + Tetradecanoyl-CoA (n-C14:0CoA) <=> 3-oxopalmitoyl-CoA(4-) + Coenzyme A  (cytoplasm)
   Genes: Lactobacillus_siliginis_DSM_22696__.RAST.CDS.655
   MetaNetX MNXR348